Organism: Leptospira wolbachii serovar Codice str. CDC. Proteins placed by automatic annotation (unreviewed entries).

Sub-pathway: isopentenyl diphosphate from 1-deoxy-D-xylulose 5-phosphate
Step 1 of 6: 1-deoxy-D-xylulose-5-phosphate reductoisomerase (EC 1.1.1.267). Genes: dxr (LEP1GSC195_0442, R9AED1)
  2-C-methyl-D-erythritol 4-phosphate + NADP(+) = 1-deoxy-D-xylulose 5-phosphate + NADPH + H(+) [RHEA:13717]
Step 3 of 6: 4-(cytidine 5'-diphospho)-2-C-methyl-D-erythritol kinase (EC 2.7.1.148). Genes: ispE (LEP1GSC195_3072, R8ZZG3)
  4-CDP-2-C-methyl-D-erythritol + ATP = 4-CDP-2-C-methyl-D-erythritol 2-phosphate + ADP + H(+) [RHEA:18437]
Step 4 of 6: 2-C-methyl-D-erythritol 2,4-cyclodiphosphate synthase (EC 4.6.1.12). Genes: ispF (LEP1GSC195_2990, R9A5R6)
  4-CDP-2-C-methyl-D-erythritol 2-phosphate = 2-C-methyl-D-erythritol 2,4-cyclic diphosphate + CMP [RHEA:23864]
Step 5 of 6: (E)-4-hydroxy-3-methylbut-2-enyl-diphosphate synthase (flavodoxin) (EC 1.17.7.3); (E)-4-hydroxy-3-methylbut-2-enyl-diphosphate synthase (ferredoxin) (EC 1.17.7.1). Genes: ispG (LEP1GSC195_2033, R9A6Z0)
  (2E)-4-hydroxy-3-methylbut-2-enyl diphosphate + oxidized [flavodoxin] + H2O + 2 H(+) = 2-C-methyl-D-erythritol 2,4-cyclic diphosphate + reduced [flavodoxin] [RHEA:43604]
  (2E)-4-hydroxy-3-methylbut-2-enyl diphosphate + 2 oxidized [2Fe-2S]-[ferredoxin] + H2O = 2-C-methyl-D-erythritol 2,4-cyclic diphosphate + 2 reduced [2Fe-2S]-[ferredoxin] + H(+) [RHEA:26119]
Step 6 of 6: 4-hydroxy-3-methylbut-2-enyl diphosphate reductase (EC 1.17.7.4). Genes: ispH (LEP1GSC195_1679, R9A246)
  isopentenyl diphosphate + 2 oxidized [2Fe-2S]-[ferredoxin] + H2O = (2E)-4-hydroxy-3-methylbut-2-enyl diphosphate + 2 reduced [2Fe-2S]-[ferredoxin] + 2 H(+) [RHEA:24488]
  dimethylallyl diphosphate + 2 oxidized [2Fe-2S]-[ferredoxin] + H2O = (2E)-4-hydroxy-3-methylbut-2-enyl diphosphate + 2 reduced [2Fe-2S]-[ferredoxin] + 2 H(+) [RHEA:24825]

Pathway: isopentenyl diphosphate biosynthesis via DXP pathway (isoprenoid biosynthesis) in Leptospira wolbachii serovar Codice str. CDC.
